Lipoprotein biosynthesis (signal peptide cleavage) in Mycobacterium longobardum

Class: Protein modification. Proteins placed by automatic annotation (unreviewed entries).

Other members. Genes: lspA (AWC16_09425, A0A1X1YLP6)
